A KEGG organism pathway
Organism: Quatrionicoccus australiensis (Prokaryotes > Bacteria > Betaproteobacteria > Quatrionicoccus)
Projected from a reference pathway through KEGG orthologs, so not all of it need apply to this organism.

## Reaction sequence 1
Step 1: Acetyl-CoA <=> Acetyl phosphate. Acetyl-CoA + Orthophosphate <=> CoA + Acetyl phosphate (R00230, EC 2.3.1.8). Catalysed by phosphate acetyltransferase: KI612_15540.
Step 2: Acetyl phosphate <=> Acetate. ATP + Acetate <=> ADP + Acetyl phosphate (R00315, EC 2.7.2.1). Catalysed by acetate kinase: KI612_15545, KI612_07355.

## Reaction sequence 2 (genes listed for only part of it)
Step 1: Acetyl-CoA => Pyruvate. 2 Reduced ferredoxin + Acetyl-CoA + CO2 + 2 H+ <=> 2 Oxidized ferredoxin + Pyruvate + CoA (R01196, EC 1.2.7.1). Catalysed by pyruvate-ferredoxin/flavodoxin oxidoreductase: nifJ (KI612_11630). Alternatively: Pyruvate + CoA + Oxidized flavodoxin <=> Acetyl-CoA + CO2 + Reduced flavodoxin (R10866, EC 1.2.8.1). Catalysed by pyruvate-ferredoxin/flavodoxin oxidoreductase: nifJ.
Step 2: Pyruvate => Phosphoenolpyruvate. ATP + Pyruvate + H2O <=> AMP + Phosphoenolpyruvate + Orthophosphate (R00199, EC 2.7.9.2). Catalysed by pyruvate, water dikinase: ppsA (KI612_12030).
Step 3: Phosphoenolpyruvate => Oxaloacetate. Orthophosphate + Oxaloacetate <=> H2O + Phosphoenolpyruvate + CO2 (R00345, EC 4.1.1.31). Catalysed by phosphoenolpyruvate carboxylase: ppc (KI612_12065).
Step 4: Oxaloacetate => (S)-Malate. (S)-Malate + NAD+ <=> Oxaloacetate + NADH + H+ (R00342, EC 1.1.1.37). Catalysed by malate dehydrogenase: KI612_07745.
Step 5: (S)-Malate <=> Fumarate. (S)-Malate <=> Fumarate + H2O (R01082, EC 4.2.1.2). Catalysed by fumarate hydratase, class I: KI612_11190; fumarate hydratase, class II: fumC (KI612_05970).
Step 6: Fumarate <=> Succinate. Quinone + Succinate <=> Hydroquinone + Fumarate (R02164, EC 1.3.5.1). Catalysed by succinate dehydrogenase flavoprotein subunit: KI612_11860; succinate dehydrogenase flavoprotein subunit: sdhA (KI612_07765); succinate dehydrogenase iron-sulfur subunit: KI612_07770; succinate dehydrogenase cytochrome b subunit: sdhC (KI612_07755); succinate dehydrogenase membrane anchor subunit: sdhD (KI612_07760); succinate dehydrogenase iron-sulfur subunit: KI612_11865; succinate dehydrogenase subunit C: KI612_11855.
Step 7: Succinate => Succinyl-CoA. ATP + Succinate + CoA <=> ADP + Orthophosphate + Succinyl-CoA (R00405, EC 6.2.1.5). Catalysed by succinyl-CoA synthetase alpha subunit: sucD (KI612_04020); succinyl-CoA synthetase beta subunit: sucC (KI612_04015).
Step 8: Succinyl-CoA => 2-Oxoglutarate. Reaction R01197. No gene is listed for this step.
Step 9: 2-Oxoglutarate => Isocitrate. Isocitrate + NADP+ <=> 2-Oxoglutarate + CO2 + NADPH + H+ (R00267, EC 1.1.1.42). Catalysed by isocitrate dehydrogenase: KI612_05980, icd (KI612_05985).
Step 10: Isocitrate => cis-Aconitate. Isocitrate <=> cis-Aconitate + H2O (R01900, EC 4.2.1.3). Catalysed by aconitate hydratase 2 / 2-methylisocitrate dehydratase: acnB (KI612_07565).
Step 11: cis-Aconitate => Citrate. Citrate <=> cis-Aconitate + H2O (R01325, EC 4.2.1.3). Catalysed by aconitate hydratase 2 / 2-methylisocitrate dehydratase: acnB.
Step 12: Citrate => (3S)-Citryl-CoA. Reaction R01322. No gene is listed for this step.
Step 13: (3S)-Citryl-CoA => Oxaloacetate + Acetyl-CoA. Reaction R00354. No gene is listed for this step.

## Further reactions
- Acetyl-CoA => Malonyl-CoA. ATP + Acetyl-CoA + HCO3- <=> ADP + Orthophosphate + Malonyl-CoA (R00742, EC 6.4.1.2). Catalysed by acetyl-CoA carboxylase, biotin carboxylase subunit: accC (KI612_18760); acetyl-CoA carboxylase carboxyl transferase subunit alpha: KI612_16025; acetyl-CoA carboxylase carboxyl transferase subunit beta: accD (KI612_15860); acetyl-CoA carboxylase biotin carboxyl carrier protein: KI612_18765.
- (R)-Methylmalonyl-CoA <=> Succinyl-CoA (R00833, EC 5.4.99.2). Catalysed by methylmalonyl-CoA mutase: scpA (KI612_19020).
- Acetoacetyl-CoA => Acetyl-CoA. 2 Acetyl-CoA <=> CoA + Acetoacetyl-CoA (R00238, EC 2.3.1.9). Catalysed by acetyl-CoA C-acetyltransferase: KI612_13315, KI612_00420, KI612_06465.
- 10-Formyltetrahydrofolate => 5,10-Methenyltetrahydrofolate. 5,10-Methenyltetrahydrofolate + H2O <=> 10-Formyltetrahydrofolate + H+ (R01655, EC 3.5.4.9). Catalysed by methylenetetrahydrofolate dehydrogenase (NADP+) / methenyltetrahydrofolate cyclohydrolase: folD (KI612_18020).
- 5,10-Methenyltetrahydrofolate => 5,10-Methylenetetrahydrofolate. 5,10-Methylenetetrahydrofolate + NADP+ <=> 5,10-Methenyltetrahydrofolate + NADPH (R01220, EC 1.5.1.5). Catalysed by methylenetetrahydrofolate dehydrogenase (NADP+) / methenyltetrahydrofolate cyclohydrolase: folD.
- 5,10-Methylenetetrahydrofolate => 5-Methyltetrahydrofolate. 5-Methyltetrahydrofolate + NAD+ <=> 5,10-Methylenetetrahydrofolate + NADH + H+ (R07168, EC 1.5.1.54). Catalysed by methylenetetrahydrofolate reductase (NADH): metF (KI612_00840).
- Acetate => Acetyl-CoA. ATP + Acetate + CoA <=> AMP + Diphosphate + Acetyl-CoA (R00235, EC 6.2.1.1). Catalysed by acetyl-CoA synthetase: acs (KI612_11180).

Name of this pathway: Carbon fixation pathways in prokaryotes - Quatrionicoccus australiensis
KEGG pathway qau00720
Class: Metabolism > Energy metabolism

## Modules complete in this genome
- Phosphate acetyltransferase-acetate kinase pathway, acetyl-CoA => acetate (M00579)
